Protein modification > glycosylation > N-linked glycosylation > DPMS dolichol-phosphate-mannose synthase complex > membrane-anchor component DPMS3
Lactuca sativa, MapMan bin assignment (PLAZA 5.0)

Identifier: 18.1.1.2.3
Parent bin: Protein modification > glycosylation > N-linked glycosylation > DPMS dolichol-phosphate-mannose synthase complex

Genes assigned to this bin (2):
- Lsat_1_v5_gn_5_180801
- Lsat_1_v5_gn_8_5041
